Fructose and mannose metabolism in Anaerocolumna jejuensis DSM 15929
Subsystem of EMBL GEMs Anaerocolumna jejuensis DSM 15929, a genome-scale metabolic model of Anaerocolumna jejuensis DSM 15929. It holds 4 reactions and 6 genes.
The model file names no subsystems; reactions are grouped by the subsystem or pathway that their identifiers have in BiGG, VMH, KEGG or MetaCyc, so a group may be only a fragment of its pathway.

1. D Fructose 1 phosphate D glyceraldehyde 3 phosphate lyase (FBA2), EC 4.1.2.13
   D-Fructose 1-phosphate ⇌ Dihydroxyacetone phosphate + D-Glyceraldehyde  (cytosol)
   Genes: WP_073274374.1 or WP_073278587.1 or WP_073280235.1

2. Mannose 1 phosphate guanylyltransferase (MAN1PT), EC 2.7.7.13
   GTP + H+ + D-Mannose 1-phosphate → GDP-D-mannose + Diphosphate  (cytosol)
   Genes: WP_073279977.1

3. L-rhamnose transport via proton symport (RMNt)
   H+ [extracellular space] + L-Rhamnose [extracellular space] → H+ [cytosol] + L-Rhamnose [cytosol]

4. D sorbitol dehydrogenase  D fructose producing (SBTD_D2), EC 1.1.1.15
   NAD+ + D-Sorbitol → D-Fructose + H+ + NADH  (cytosol)
   Genes: WP_073278349.1 or WP_073279352.1

Genes: WP_073274374.1, WP_073278587.1, WP_073280235.1, WP_073279977.1, WP_073278349.1, WP_073279352.1